Vitamin B12 metabolism in Marinospirillum alkaliphilum DSM 21637
Subsystem of AGORA2 Marinospirillum alkaliphilum DSM 21637, a genome-scale metabolic model of Marinospirillum alkaliphilum DSM 21637, version 2.01. It holds 15 reactions and 10 genes.
Reactions are grouped by the subsystem they have in other AGORA2 strains.

1. Cobinamide adenyltransferase, EC 2.5.1.17
   ATP + Cobinamide + H+ <=> Adenosyl cobinamide + triphosphate(5-)  (cytoplasm)
   Genes: BT114_RS09330

2. Adenosyl cobinamide kinase, EC 2.7.1.156
   Adenosyl cobinamide + ATP => Adenosyl cobinamide phosphate + ADP + H+  (cytoplasm)
   Genes: BT114_RS09350

3. Adenosyl cobinamide phosphate guanyltransferase, EC 2.7.1.156
   Adenosyl cobinamide phosphate + GTP + H+ => Adenosine-GDP-cobinamide + Diphosphate  (cytoplasm)
   Genes: BT114_RS09350

4. Adenosylcobalamin 5-phosphate synthase, EC 3.1.3.73
   Adenosine-GDP-cobinamide + N1-(alpha-D-ribosyl)-5,6-dimethylbenzimidazole => Adenosylcobalamin + GMP + H+  (cytoplasm)
   Genes: BT114_RS09300

5. Adenosyl cobinamide kinase (GTP), EC 2.7.1.156
   Adenosyl cobinamide + GTP => Adenosyl cobinamide phosphate + GDP + H+  (cytoplasm)
   Genes: BT114_RS09350

6. Oxygen Independent coproporphyrinogen-III oxidase, EC 1.3.99.22
   2 S-Adenosyl-L-methionine + Coproporphyrinogen III => 2 CO2 + 2 5-Deoxyadenosine + 2 L-methionine + Protoporphyrinogen IX  (cytoplasm)
   Genes: BT114_RS04715

7. cob(I)yrinic acid a,c-diamide adenosyltransferase, EC 2.5.1.17
   ATP + Cob(I)yrinate a,c diamide + H+ => Adenosyl cobyrinate diamide + triphosphate(5-)  (cytoplasm)
   Genes: BT114_RS09330

8. adenosylcobyric acid synthase (glutamine-hydrolysing), EC 6.3.5.10
   Adenosyl cobyrinate diamide + 4 ATP + 4 L-glutamine + 4 H2O => adenosyl-cobyric acid + 4 ADP + 4 L-glutamate + 4 H+ + 4 phosphate  (cytoplasm)
   Genes: BT114_RS09345

9. adenosylcobinamide-phosphate synthase, EC 6.3.1.10
   adenosyl-cobyric acid + 1-Aminopropan-2-ol + ATP => Adenosyl cobinamide + ADP + H+ + phosphate  (cytoplasm)
   Genes: BT114_RS09335

10. adenosylcobinamide-phosphate synthase, EC 6.3.1.10
   adenosyl-cobyric acid + D-1-Aminopropan-2-ol O-phosphate + ATP => Adenosyl cobinamide phosphate + ADP + H+ + phosphate  (cytoplasm)
   Genes: BT114_RS09335

11. alpha-ribazole 5-phosphate phosphatase, EC 3.1.3.-
   N1-(5-Phospho-alpha-D-ribosyl)-5,6-dimethylbenzimidazole + H2O => phosphate + N1-(alpha-D-ribosyl)-5,6-dimethylbenzimidazole  (cytoplasm)
   Genes: BT114_RS09295

12. sirohydrochlorin ferrochelatase, EC 2.1.1.107, 1.3.1.76, 4.99.1.4
   Fe2+ + sirohydrochlorin => 3 H+ + Siroheme  (cytoplasm)
   Genes: BT114_RS06265 or BT114_RS11990

13. threonine-phosphate decarboxylase, EC 4.1.1.81
   H+ + L-Threonine O-3-phosphate => D-1-Aminopropan-2-ol O-phosphate + CO2  (cytoplasm)
   Genes: BT114_RS09340

14. S adenosyl L methionine uroporphyrinogen III C methyltransferase
   S-Adenosyl-L-methionine + Uroporphyrinogen III <=> S-Adenosyl-L-homocysteine + H+ + Precorrin 1  (cytoplasm)
   Genes: BT114_RS11990 or BT114_RS06265

15. S adenosyl L methionine precorrin 1 C methyltransferase
   S-Adenosyl-L-methionine + Precorrin 1 <=> S-Adenosyl-L-homocysteine + dihydrosirohydrochlorin  (cytoplasm)
   Genes: BT114_RS11990 or BT114_RS06265